L-lysine biosynthesis via DAP pathway in Deinococcus phoenicis

Class: Amino-acid biosynthesis. Proteins placed by automatic annotation (unreviewed entries).

Sub-pathway: (S)-tetrahydrodipicolinate from L-aspartate
Step 1 of 4: aspartate kinase (EC 2.7.2.4). Genes: DEIPH_ctg033orf0094 (A0A016QPI0)
  L-aspartate + ATP = 4-phospho-L-aspartate + ADP [RHEA:23776]

Sub-pathway: L-lysine from DL-2,6-diaminopimelate
Step 1 of 1: diaminopimelate decarboxylase (EC 4.1.1.20). Genes: lysA (DEIPH_ctg031orf0091, A0A016QPF1)
  meso-2,6-diaminopimelate + H(+) = L-lysine + CO2 [RHEA:15101]
